Synthesis of PIPs at the plasma membrane

Organism: Mus musculus
Source: Reactome R-MMU-1660499; GO: phosphatidylinositol biosynthetic process (GO:0006661)

Inferred computationally, by protein orthology, from the curated human pathway; names of forms and residue numbers follow that pathway's proteins.

Part of: PI Metabolism

References, PMID: 19896968, 16399794, 9211928, 9660759, 10224048, 12536145, 12646134, 9113989, 11733541, 22647598

Steps, following the curated links (steps without a link are placed after those that make their inputs), forming a cycle whose starting point here is arbitrary:

1. PI(3,5)P2 is dephosphorylated to PI3P by SYNJ at the plasma membrane
Inputs: H2O [cytosol] + PI(3,5)P2 [plasma membrane]
Outputs: PI3P [plasma membrane] + Pi [cytosol]
Catalysed by: SYNJs,OCRL [cytosol], phosphatidylinositol-3,5-bisphosphate 5-phosphatase activity (EC 3.1.3)
Where:
  PI(3,5)P2 = 1-phosphatidyl-1D-myo-inositol 3,5-bisphosphate(5-)
  PI3P = 1-phosphatidyl-1D-myo-inositol 3-phosphate(3-)
  SYNJs,OCRL = any of SYNJ1, SYNJ2, OCRL
References, PMID: 18093523, 10224048, 11084340
Next: step 14, step 2, step 21, step 16

2. PI3P is phosphorylated to PI(3,4)P2 by PIP4K2/5K1 at the plasma membrane
Inputs: PI3P [plasma membrane] + ATP [cytosol]
Outputs: ADP [cytosol] + PI(3,4)P2 [plasma membrane]
Catalysed by: PIP4K2/5K1 [cytosol], 1-phosphatidylinositol-3-phosphate 4-kinase activity (EC 2.7.1)
Where:
  PI(3,4)P2 = 1-phosphatidyl-1D-myo-inositol 3,4-bisphosphate
  PIP4K2/5K1 = any of PIP4K2A:PIP4K2A, PIP4K2A:PIP4K2B, PIP4K2B:PIP4K2B, Pip5k1a, Pip5k1b, Pip5k1c
  PIP4K2A:PIP4K2A = complex of 2 Pip4k2a
  PIP4K2A:PIP4K2B = complex of Pip4k2a, Pip4k2b
  PIP4K2B:PIP4K2B = complex of 2 Pip4k2b
References, PMID: 19896968, 9211928, 9660759, 12422219, 18753295, 9367159, 11604140
Next: step 13, step 3, step 9

3. PI(3,4)P2 is dephosphorylated to PI4P by PTEN at the plasma membrane
Inputs: H2O [cytosol] + PI(3,4)P2 [plasma membrane]
Outputs: PI4P [plasma membrane] + Pi [cytosol]
Catalysed by: PTEN [cytosol], phosphatidylinositol-3,4-bisphosphate 3-phosphatase activity
Where:
  PI4P = 1-phosphatidyl-1D-myo-inositol 4-phosphate
References, PMID: 10555148, 8681945, 9811831, 12808147
Next: step 4, step 12, step 6

4. PI4P is dephosphorylated to PI by SYNJ at the plasma membrane
Inputs: H2O [cytosol] + PI4P [plasma membrane]
Outputs: PI [plasma membrane] + Pi [cytosol]
Catalysed by: SYNJs,OCRL [cytosol], phosphatidylinositol phosphate 4-phosphatase activity
Where:
  PI = 1-phosphatidyl-1D-myo-inositol(1-)
References, PMID: 18093523, 15080793, 10224048, 11084340
Next: step 17, step 5
Leads on, in another pathway, to: PI is hydrolyzed to 1-acyl LPI by PLA2[15] (in Acyl chain remodelling of PI)

5. PI is phosphorylated to PI4P by PI4K2A/B at the plasma membrane
Inputs: ATP [cytosol] + PI [plasma membrane]
Outputs: ADP [cytosol] + PI4P [plasma membrane]
Catalysed by: PI4K2A/2B [cytosol], 1-phosphatidylinositol 4-kinase activity (EC 2.7.1.67)
Where:
  PI4K2A/2B = any of PI4K2A, PI4K2B
References, PMID: 11923287, 11279162, 12324459
Next: step 4, step 12, step 6

6. PI4P is phosphorylated to PI(4,5)P2 by PIP5K1A-C at the plasma membrane
Inputs: ATP [cytosol] + PI4P [plasma membrane]
Outputs: ADP [cytosol] + PIP2 [plasma membrane]
Catalysed by: PIP5K1A-C [cytosol], 1-phosphatidylinositol-4-phosphate 5-kinase activity (EC 2.7.1.68)
Where:
  PIP2 = 1-phosphatidyl-1D-myo-inositol 4,5-bisphosphate(5-)
  PIP5K1A-C = any of Pip5k1a, Pip5k1b, Pip5k1c
References, PMID: 9211928, 17245604, 12422219, 15464023, 16979564
Next: step 7, step 11
Leads on, in another pathway, to: PI3K phosphorylates PIP2 to PIP3 (in PI3K/AKT Signaling); PI(4,5)P2 is hydrolysed to I(1,4,5)P3 and DAG by cytosolic PLC[2] at the plasma membrane (in Synthesis of IP3 and IP4 in the cytosol); PI(4,5)P2 is hydrolysed to I(1,4,5)P3 and DAG by tethered PLC[1] at the plasma membrane (in Synthesis of IP3 and IP4 in the cytosol); PI(4,5)P2, PI(3,4)P2 and PI(3,4,5)P3 are dephosphorylated to PI5P, PI3P and PI(3,4)P by INPP5F at the endosome membrane (in Synthesis of PIPs at the early endosome membrane); MAL binds PIP2-rich regions in the plasma membrane (in MyD88:MAL(TIRAP) cascade initiated on plasma membrane)

7. PI(4,5)P2 is phosphorylated to PI(3,4,5)P3 by PIK3C[1] at the plasma membrane
Inputs: ATP [cytosol] + PIP2 [plasma membrane]
Outputs: PIP3 [plasma membrane] + ADP [cytosol]
Catalysed by: PIK3C(1) [cytosol], 1-phosphatidylinositol-4,5-bisphosphate 3-kinase activity (EC 2.7.1.153)
Where:
  PIP3 = 1-phosphatidyl-1D-myo-inositol 3,4,5-trisphosphate(7-)
  PIK3C(1) = any of PIK3CA:PIK3R1, PIK3CA:PIK3R2, PIK3CA:PIK3R3, PIK3CB:PIK3R1, PIK3CB:PIK3R2, PIK3CB:PIK3R3, PIK3CD:PIK3R1, PIK3CD:PIK3R2, PIK3CD:PIK3R3, PIK3CG:PIK3R5, PIK3CG:PIK3R6
  PIK3CA:PIK3R1 = complex of PIK3R1, Pik3ca
  PIK3CA:PIK3R2 = complex of PIK3R2, Pik3ca
  PIK3CA:PIK3R3 = complex of Pik3ca, PIK3R3
  PIK3CB:PIK3R1 = complex of PIK3CB, PIK3R1
  PIK3CB:PIK3R2 = complex of PIK3R2, PIK3CB
  PIK3CB:PIK3R3 = complex of PIK3CB, PIK3R3
  PIK3CD:PIK3R1 = complex of PIK3CD, PIK3R1
  PIK3CD:PIK3R2 = complex of PIK3R2, PIK3CD
  PIK3CD:PIK3R3 = complex of PIK3CD, PIK3R3
  PIK3CG:PIK3R5 = complex of Pik3cg, PIK3R5
  PIK3CG:PIK3R6 = complex of Pik3cg, PIK3R6
References, PMID: 9094719, 15135396, 16476736, 15797027, 9524259, 9113989, 7624799
Next: step 8, step 10

8. PI(3,4,5)P3 is dephosphorylated to PI(3,4)P2 by INPP5[2] at the plasma membrane
Inputs: PIP3 [plasma membrane] + H2O [cytosol]
Outputs: PI(3,4)P2 [plasma membrane] + Pi [cytosol]
Catalysed by: INPP5(2) [cytosol], phosphatidylinositol-3,4,5-trisphosphate 5-phosphatase activity (EC 3.1.3.86)
Where:
  INPP5(2) = any of INPP5K, INPP5J, INPP5D, INPPL1
References, PMID: 10753883, 10593988, 11349134, 8769125, 9660833, 10194451, 8723348, 12536145, 10822173
Next: step 13, step 3, step 19, step 9

9. PI(3,4)P2 is phosphorylated to PI(3,4,5)P3 by PIP5K1A-C at the plasma membrane
Inputs: ATP [cytosol] + PI(3,4)P2 [plasma membrane]
Outputs: PIP3 [plasma membrane] + ADP [cytosol]
Catalysed by: PIP5K1A-C [cytosol], phosphatidylinositol kinase activity
References, PMID: 12847086, 9211928, 9660759, 12422219, 11604140
Next: step 8, step 10

10. PTEN dephosphorylates PIP3
Inputs: PIP3 [plasma membrane] + H2O [cytosol]
Outputs: PIP2 [plasma membrane] + Pi [cytosol]
Catalysed by: PTEN [cytosol], phosphatidylinositol-3,4,5-trisphosphate 3-phosphatase activity (EC 3.1.3.67)
References, PMID: 10555148, 8681945, 9811831, 12808147, 9593664
Follows, from another pathway: PI3K produces PIP3 and other phosphatidyl inositides (in PI3K/AKT activation); PI3K phosphorylates PIP2 to PIP3 (in PI3K/AKT Signaling)
Next: step 7, step 11
Leads on, in another pathway, to: PI(4,5)P2 is hydrolysed to I(1,4,5)P3 and DAG by cytosolic PLC[2] at the plasma membrane (in Synthesis of IP3 and IP4 in the cytosol); PI(4,5)P2 is hydrolysed to I(1,4,5)P3 and DAG by tethered PLC[1] at the plasma membrane (in Synthesis of IP3 and IP4 in the cytosol); PI(4,5)P2, PI(3,4)P2 and PI(3,4,5)P3 are dephosphorylated to PI5P, PI3P and PI(3,4)P by INPP5F at the endosome membrane (in Synthesis of PIPs at the early endosome membrane)

11. PI(4,5)P2 is dephosphorylated to PI4P by SYNJ/INPP5[1] at the plasma membrane
Inputs: H2O [cytosol] + PIP2 [plasma membrane]
Outputs: PI4P [plasma membrane] + Pi [cytosol]
Catalysed by: SYNJ/INPP5(1) [cytosol], phosphatidylinositol-4,5-bisphosphate 5-phosphatase activity (EC 3.1.3.36)
Where:
  SYNJ/INPP5(1) = any of SYNJ1, SYNJ2, INPP5(1)
  INPP5(1) = any of INPP5K, INPP5J
References, PMID: 9428629, 10753883, 10593988, 18093523, 15080793, 10224048, 11084340, 12536145
Next: step 4, step 12, step 6

12. PI4P is phosphorylated to PI(3,4)P2 by PI3K3C[2] at the plasma membrane
Inputs: ATP [cytosol] + PI4P [plasma membrane]
Outputs: ADP [cytosol] + PI(3,4)P2 [plasma membrane]
Catalysed by: PIK3(2) [cytosol], 1-phosphatidylinositol-4-phosphate 3-kinase activity (EC 2.7.1.154)
Where:
  PIK3(2) = any of PIK3CA:PIK3R1, PIK3CA:PIK3R2, PIK3CA:PIK3R3, PIK3CB:PIK3R1, PIK3CB:PIK3R2, PIK3CB:PIK3R3, PIK3CD:PIK3R1, PIK3CD:PIK3R2, PIK3CD:PIK3R3, PIK3CG:PIK3R5, PIK3CG:PIK3R6, PIK3C2A:Ca2+/Mg2+, PIK3C2B:Ca2+/Mg2+/Mn2+, Pik3c2g
  PIK3C2A:Ca2+/Mg2+ = complex of Pik3c2a, Ca2+/Mg2+
  Ca2+/Mg2+ = any of Ca2+, Mg2+
  PIK3C2B:Ca2+/Mg2+/Mn2+ = complex of Ca2+/Mg2+/Mn2+, Pik3c2b
  Ca2+/Mg2+/Mn2+ = any of Ca2+, Mg2+, Mn2+
References, PMID: 15135396, 10805725, 9286278, 15797027, 9516481, 9113989, 7624799, 9514948, 9830063
Next: step 13, step 3, step 19, step 9

13. PI(3,4)P2 is dephosphorylated to PI3P by INPP4A/B at the plasma membrane
Inputs: H2O [cytosol] + PI(3,4)P2 [plasma membrane]
Outputs: PI3P [plasma membrane] + Pi [cytosol]
Catalysed by: INPP4A/B [cytosol], phosphatidylinositol-3,4-bisphosphate 4-phosphatase activity (EC 3.1.3.66)
Where:
  INPP4A/B = any of INPP4A, INPP4B
References, PMID: 15716355, 7608176, 9295334
Next: step 14, step 2, step 21, step 16

14. PI3P is phosphorylated to PI(3,5)P2 by PIP5K1A/B at the plasma membrane
Inputs: PI3P [plasma membrane] + ATP [cytosol]
Outputs: PI(3,5)P2 [plasma membrane] + ADP [cytosol]
Catalysed by: PIP5K1A/B [cytosol], 1-phosphatidylinositol-3-phosphate 5-kinase activity (EC 2.7.1.150)
Where:
  PIP5K1A/B = any of Pip5k1a, Pip5k1b
References, PMID: 9660759
Next: step 1, step 23, step 15

15. PI(3,5)P2 is dephosphorylated to PI5P by SYNJ/MTMs at the plasma membrane
Inputs: H2O [cytosol] + PI(3,5)P2 [plasma membrane]
Outputs: PI5P [plasma membrane] + Pi [cytosol]
Catalysed by: SYNJ/MTM(1) [cytosol], phosphatidylinositol-3,5-bisphosphate 3-phosphatase activity (EC 3.1.3.95)
Where:
  PI5P = 1-phosphatidyl-1D-myo-inositol 5-phosphate(3-)
  SYNJ/MTM(1) = any of MTM1, MTMR1, MTMR3, MTMR6, MTMR14, SYNJ1, SYNJ2
References, PMID: 15840652, 16914545, 17008356, 10224048, 11676921, 12646134, 14660569, 17651088, 12118066
Next: step 18

16. PI3P is dephosphorylated to PI by SYNJ/MTMs at the plasma membrane
Inputs: PI3P [plasma membrane] + H2O [cytosol]
Outputs: PI [plasma membrane] + Pi [cytosol]
Catalysed by: SYNJ/MTM(1) [cytosol], phosphatidylinositol-3-phosphate phosphatase activity (EC 3.1.3.64)
References, PMID: 15840652, 16914545, 17008356, 11302699, 10224048, 11676921, 12646134, 14660569, 17651088, 12118066, 11733541
Next: step 17, step 5
Leads on, in another pathway, to: PI is hydrolyzed to 1-acyl LPI by PLA2[15] (in Acyl chain remodelling of PI)

17. PI is phosphorylated to PI5P by PIP5K1A/B at the plasma membrane
Inputs: ATP [cytosol] + PI [plasma membrane]
Outputs: PI5P [plasma membrane] + ADP [cytosol]
Catalysed by: PIP5K1A/B [cytosol], 1-phosphatidylinositol-5-kinase activity (EC 2.7.1)
References, PMID: 9660759
Next: step 18

18. PI5P is phosphorylated to PI(4,5)P2 by PIP4K2 dimers at the plasma membrane
Inputs: PI5P [plasma membrane] + ATP [cytosol]
Outputs: ADP [cytosol] + PIP2 [plasma membrane]
Catalysed by: PIP4K2 dimers [cytosol], 1-phosphatidylinositol-5-phosphate 4-kinase activity (EC 2.7.1.149)
Where:
  PIP4K2 dimers = any of PIP4K2A:PIP4K2A, PIP4K2A:PIP4K2B, PIP4K2B:PIP4K2B, PIP4K2A:PIP4K2C, PIP4K2C:PIP4K2C, PIP4K2B:PIP4K2C
  PIP4K2A:PIP4K2C = complex of Pip4k2c, Pip4k2a
  PIP4K2C:PIP4K2C = complex of 2 Pip4k2c
  PIP4K2B:PIP4K2C = complex of Pip4k2c, Pip4k2b
References, PMID: 19896968, 23758345, 25495341, 18753295, 9367159
Next: step 7, step 11
Leads on, in another pathway, to: PI3K phosphorylates PIP2 to PIP3 (in PI3K/AKT Signaling); PI(4,5)P2 is hydrolysed to I(1,4,5)P3 and DAG by cytosolic PLC[2] at the plasma membrane (in Synthesis of IP3 and IP4 in the cytosol); PI(4,5)P2 is hydrolysed to I(1,4,5)P3 and DAG by tethered PLC[1] at the plasma membrane (in Synthesis of IP3 and IP4 in the cytosol); PI(4,5)P2, PI(3,4)P2 and PI(3,4,5)P3 are dephosphorylated to PI5P, PI3P and PI(3,4)P by INPP5F at the endosome membrane (in Synthesis of PIPs at the early endosome membrane)

19. PTPN13:PLEKHA1,2 bind PI(3,4)P2
Inputs: PTPN13:PLEKHA1,2 + PI(3,4)P2
Outputs: PTPN13:PLEKHA1,2:PIP2
Compartment: plasma membrane
Catalysed by: PTPN13:PLEKHA1,2, phosphatidylinositol bisphosphate binding (active unit: Plekha1, Plekha2)
Where:
  PTPN13:PLEKHA1,2 = any of PTPN13:PLEKHA1, PTPN13:PLEKHA2
  PTPN13:PLEKHA1 = complex of Plekha1, PTPN13
  PTPN13:PLEKHA2 = complex of Plekha2, PTPN13
  PTPN13:PLEKHA1,2:PIP2 = complex of PTPN13:PLEKHA1,2, PI(3,4)P2
References, PMID: 14516276, 12101241, 21204784

20. PLEKHA4,(5,6) bind PI3P
Inputs: PI3P + PLEKHA4,(5,6)
Outputs: PLEKHA4,(5,6):PI3P
Compartment: plasma membrane
Catalysed by: PLEKHA4,(5,6), phosphatidylinositol-3-phosphate binding
Where:
  PLEKHA4,(5,6) = any of Plekha4, Plekha5, Plekha6
  PLEKHA4,(5,6):PI3P = complex of PI3P, PLEKHA4,(5,6)
References, PMID: 11001876, 22037487

21. PI3P is dephosphorylated to PI by MTMR9-bound MTMR8 or MTMR6 at the plasma membrane
Inputs: PI3P [plasma membrane] + H2O [cytosol]
Outputs: PI [plasma membrane] + Pi [cytosol]
Catalysed by: MTMR6:MTMR9 [cytosol], phosphatidylinositol-3-phosphate phosphatase activity (EC 3.1.3.64)
Where:
  MTMR6:MTMR9 = complex of MTMR9, MTMR6
References, PMID: 22647598

22. PLEKHA3,8 bind PI4P, ARF1
Inputs: PI4P + PLEKHA3,8 + ARF1
Outputs: ARF1:PLEKHA3,8:PI4P
Compartment: Golgi membrane
Catalysed by: PLEKHA3,8, molecular carrier activity
Where:
  PLEKHA3,8 = any of Plekha3, Plekha8
  ARF1:PLEKHA3,8:PI4P = complex of PI4P, PLEKHA3,8, ARF1
References, PMID: 15107860, 10559940

23. PI(3,5)P2 is dephosphorylated to PI5P by MTMR9-bound MTMR6 or MTMR8 at the plasma membrane
Inputs: H2O [cytosol] + PI(3,5)P2 [plasma membrane]
Outputs: PI5P [plasma membrane] + Pi [cytosol]
Catalysed by: MTMR6:MTMR9 [cytosol], phosphatidylinositol-3,5-bisphosphate 3-phosphatase activity (EC 3.1.3.95)
References, PMID: 19038970, 22647598

24. BMX phosphorylates RUFY1
Inputs: RUFY1 + 2 ATP
Outputs: H+ + 2 ADP + p-Y389,400-RUFY1 (Rufy1)
Compartment: cytosol
Catalysed by: BMX, non-membrane spanning protein tyrosine kinase activity (EC 2.7.10.2)
Where:
  p-Y389,400-RUFY1 (Rufy1): with O4'-phospho-L-tyrosine at 389, O4'-phospho-L-tyrosine at 400
References, PMID: 11877430

25. p-Y389,400-RUFY1 translocates from cytosol to early endosome membrane
Inputs: p-Y389,400-RUFY1 (Rufy1) [cytosol]
Outputs: p-Y389,400-RUFY1 (Rufy1) [early endosome membrane]
References, PMID: 11877430

26. p-Y389,400-RUFY1 binds PI3P
Inputs: p-Y389,400-RUFY1 (Rufy1) + PI3P
Outputs: p-Y389,400-RUFY1:PI3P
Compartment: early endosome membrane
Catalysed by: p-Y389,400-RUFY1 (Rufy1), protein-macromolecule adaptor activity (active unit: p-Y389,400-RUFY1 (Rufy1))
Where:
  p-Y389,400-RUFY1:PI3P = complex of p-Y389,400-RUFY1 (Rufy1), PI3P
References, PMID: 11877430

27. p-Y389,400-RUFY1 binds RAB4A:GTP, RAB5:GTP, RAB14:GTP
Inputs: p-Y389,400-RUFY1 (Rufy1) + RAB14:GTP + RAB4A:GTP + RAB5A:GTP
Outputs: p-Y389,400-RUFY1:p-Y389,400-RUFY1:RAB4A:GTP:RAB5:GTP:RAB14:GTP
Compartment: early endosome membrane
Catalysed by: p-Y389,400-RUFY1 (Rufy1), protein-macromolecule adaptor activity (active unit: p-Y389,400-RUFY1 (Rufy1))
Where:
  RAB14:GTP = complex of GTP, RAB14
  RAB4A:GTP = complex of RAB4A, GTP
  RAB5A:GTP = complex of RAB5A, GTP
  p-Y389,400-RUFY1:p-Y389,400-RUFY1:RAB4A:GTP:RAB5:GTP:RAB14:GTP = complex of p-Y389,400-RUFY1 (Rufy1), RAB14:GTP, RAB4A:GTP, RAB5A:GTP
References, PMID: 14617813, 16522682, 20534812, 16154996, 23519112

28. MTMR6 binds MTMR9
Inputs: MTMR9 + MTMR6
Outputs: MTMR6:MTMR9
Compartment: cytosol
Catalysed by: MTMR9, phosphatase activator activity (active unit: MTMR9)
References, PMID: 19038970

Genes (50): Arf1, Bmx, Inpp4a, Inpp4b, Inpp5d, Inpp5j, Inpp5k, Inppl1, Mtm1, Mtmr1, Mtmr14, Mtmr3, Mtmr6, Mtmr9, Ocrl, Pi4k2a, Pi4k2b, Pik3c2a, Pik3c2b, Pik3c2g, Pik3ca, Pik3cb, Pik3cd, Pik3cg, Pik3r1, Pik3r2, Pik3r3, Pik3r5, Pik3r6, Pip4k2a, Pip4k2b, Pip4k2c, Pip5k1a, Pip5k1b, Pip5k1c, Plekha1, Plekha2, Plekha3, Plekha4, Plekha5, Plekha6, Plekha8, Pten, Ptpn13, Rab14, Rab4a, Rab5a, Rufy1, Synj1, Synj2